palmitate biosynthesis III

Organism: Arabidopsis thaliana Ler
Source: LerCyc enzyme list, placed on PMN pathways by enzyme name (computationally predicted pathway/genome database)

Reactions in order:
1. an acetoacetyl-[acp] + NADPH + H+ => a (3R)-3-hydroxybutanoyl-[acp] + NADP+ (EC 1.1.1.100; RXN-9514)
   no enzyme is linked to this step in the database
2. a (3R)-3-hydroxybutanoyl-[acp] => H2O + a (2E)-but-2-enoyl-[acp] (EC 4.2.1.59; 4.2.1.58-RXN)
   no enzyme is linked to this step in the database
3. a (2E)-but-2-enoyl-[acp] + NADPH + H+ => a butanoyl-[acp] + NADP+ (EC 1.3.1.39, 1.3.1.10; RXN-9515)
   no enzyme is linked to this step in the database
4. a butanoyl-[acp] + a malonyl-[acp] + H+ => a 3-oxohexanoyl-[acp] + CO2 + a soluble [acyl-carrier protein] (EC 2.3.1.179, 2.3.1.41; RXN-9516)
   no enzyme is linked to this step in the database
5. a 3-oxohexanoyl-[acp] + NADPH + H+ => a (3R)-3-hydroxyhexanoyl-[acp] + NADP+ (EC 1.1.1.100; RXN-9518)
   no enzyme is linked to this step in the database
6. a (3R)-3-hydroxyhexanoyl-[acp] => a (2E)-hex-2-enoyl-[acp] + H2O (EC 4.2.1.59; RXN-9520)
   no enzyme is linked to this step in the database
7. a (2E)-hex-2-enoyl-[acp] + NADPH + H+ => a hexanoyl-[acp] + NADP+ (EC 1.3.1.39, 1.3.1.10; RXN-9521)
   no enzyme is linked to this step in the database
8. a hexanoyl-[acp] + a malonyl-[acp] + H+ => a 3-oxooctanoyl-[acp] + CO2 + a soluble [acyl-carrier protein] (EC 2.3.1.179, 2.3.1.41; RXN-9523)
   no enzyme is linked to this step in the database
9. a 3-oxooctanoyl-[acp] + NADPH + H+ => a (3R)-3-hydroxyoctanoyl-[acp] + NADP+ (EC 1.1.1.100; RXN-9524)
   no enzyme is linked to this step in the database
10. a (3R)-3-hydroxyoctanoyl-[acp] => a (2E)-oct-2-enoyl-[acp] + H2O (EC 4.2.1.59; 4.2.1.59-RXN)
   no enzyme is linked to this step in the database
11. a (2E)-oct-2-enoyl-[acp] + NADPH + H+ => an octanoyl-[acp] + NADP+ (EC 1.3.1.39, 1.3.1.10; RXN-9526)
   no enzyme is linked to this step in the database
12. an octanoyl-[acp] + a malonyl-[acp] + H+ => a 3-oxodecanoyl-[acp] + CO2 + a soluble [acyl-carrier protein] (EC 2.3.1.179, 2.3.1.41; RXN-9527)
   no enzyme is linked to this step in the database
13. a 3-oxodecanoyl-[acp] + NADPH + H+ => a (3R)-3-hydroxydecanoyl-[acp] + NADP+ (EC 1.1.1.100; RXN-9528)
   no enzyme is linked to this step in the database
14. a (3R)-3-hydroxydecanoyl-[acp] => a (2E)-dec-2-enoyl-[acp] + H2O (EC 4.2.1.59; RXN-9655)
   no enzyme is linked to this step in the database
15. a (2E)-dec-2-enoyl-[acp] + NADPH + H+ => a decanoyl-[acp] + NADP+ (EC 1.3.1.104, 1.3.1.10, 1.3.1.39; RXN-9530)
   no enzyme is linked to this step in the database
16. a decanoyl-[acp] + a malonyl-[acp] + H+ => a 3-oxododecanoyl-[acp] + CO2 + a soluble [acyl-carrier protein] (EC 2.3.1.179, 2.3.1.41; RXN-9531)
   no enzyme is linked to this step in the database
17. a 3-oxododecanoyl-[acp] + NADPH + H+ => a (3R)-3-hydroxydodecanoyl-[acp] + NADP+ (EC 1.1.1.100; RXN-9532)
   no enzyme is linked to this step in the database
18. a (3R)-3-hydroxydodecanoyl-[acp] => a (2E)-dodec-2-enoyl-[acp] + H2O (EC 4.2.1.59; RXN-9533)
   no enzyme is linked to this step in the database
19. a (2E)-dodec-2-enoyl-[acp] + NADPH + H+ => a dodecanoyl-[acp] + NADP+ (EC 1.3.1.104, 1.3.1.10, 1.3.1.39; RXN-9534)
   no enzyme is linked to this step in the database
20. a dodecanoyl-[acp] + a malonyl-[acp] + H+ => a 3-oxotetradecanoyl-[acp] + CO2 + a soluble [acyl-carrier protein] (EC 2.3.1.41, 2.3.1.179; RXN-9535)
   no enzyme is linked to this step in the database
21. a 3-oxotetradecanoyl-[acp] + NADPH + H+ => a (3R)-3-hydroxytetradecanoyl-[acp] + NADP+ (EC 1.1.1.100; RXN-9536)
   no enzyme is linked to this step in the database
22. a (3R)-3-hydroxytetradecanoyl-[acp] => a (2E)-tetradec-2-enoyl-[acp] + H2O (EC 4.2.1.59; RXN-9537)
   no enzyme is linked to this step in the database
23. a (2E)-tetradec-2-enoyl-[acp] + NADPH + H+ => a myristoyl-[acp] + NADP+ (EC 1.3.1.104, 1.3.1.10, 1.3.1.39; RXN-9538)
   no enzyme is linked to this step in the database
24. a myristoyl-[acp] + a malonyl-[acp] + H+ => a 3-oxohexadecanoyl-[acp] + CO2 + a soluble [acyl-carrier protein] (EC 2.3.1.179, 2.3.1.41; RXN-9539)
   no enzyme is linked to this step in the database
25. a 3-oxohexadecanoyl-[acp] + NADPH + H+ => a (3R)-3-hydroxyhexadecanoyl-[acp] + NADP+ (EC 1.1.1.100; RXN-9540)
   no enzyme is linked to this step in the database
26. a (3R)-3-hydroxyhexadecanoyl-[acp] => H2O + a (2E)-hexadec-2-enoyl-[acp] (EC 4.2.1.59; 4.2.1.61-RXN)
   no enzyme is linked to this step in the database
27. a (2E)-hexadec-2-enoyl-[acp] + NADPH + H+ => a palmitoyl-[acp] + NADP+ (EC 1.3.1.104, 1.3.1.10, 1.3.1.39; RXN-9542)
   no enzyme is linked to this step in the database
28. a palmitoyl-[acp] + H2O => palmitate + a soluble [acyl-carrier protein] + H+ (EC 3.1.2.14; RXN-9549)
   enzyme: palmitoyl-[acyl-carrier-protein] hydrolase, encoded by GENE-AXX17_AT1G36030, GENE-AXX17_AT1G60300
29. palmitate + coenzyme A + ATP => palmitoyl-CoA + diphosphate + AMP (EC 6.2.1.3; RXN-9623)
   enzyme: palmitate-CoA ligase, encoded by GENE-AXX17_AT4G12410, GENE-AXX17_AT2G44990, GENE-AXX17_AT5G27510, GENE-AXX17_AT3G05650, GENE-AXX17_AT1G43600, GENE-AXX17_AT2G03450, GENE-AXX17_AT1G57920, GENE-AXX17_AT4G27600, GENE-AXX17_AT2G45000, GENE-AXX17_AT1G72160

Genes (12): GENE-AXX17_AT1G36030, GENE-AXX17_AT1G60300, GENE-AXX17_AT4G12410, GENE-AXX17_AT2G44990, GENE-AXX17_AT5G27510, GENE-AXX17_AT3G05650, GENE-AXX17_AT1G43600, GENE-AXX17_AT2G03450, GENE-AXX17_AT1G57920, GENE-AXX17_AT4G27600, GENE-AXX17_AT2G45000, GENE-AXX17_AT1G72160

Identifier: PWY-8279
Pathway class: Palmitate Biosynthesis
Linked pathways: an acetoacetyl-[acp] -> fatty acid biosynthesis initiation I
Evidence in the reference record: computational
